# Protein modification > targeting peptide maturation > endomembrane system > gamma secretase complex > component NCT

Organism: Zea mays
Source: MapMan bin assignment (MapMan store resource 537)

Genes assigned to this bin (5):
- LOC100501623 (uncharacterized LOC100501623)
- LOC103631541 (nicastrin)
- LOC103638378 (nicastrin-like)
- Zm00001d009114
- Zm00001d035734

Identifier: 18.11.1.5.2
Parent bin: Protein modification > targeting peptide maturation > endomembrane system > gamma secretase complex
